Transport, Outer Membrane in Microbulbifer donghaiensis CGMCC 1 7063
Subsystem of EMBL GEMs Microbulbifer donghaiensis CGMCC 1 7063, a genome-scale metabolic model of Microbulbifer donghaiensis CGMCC 1 7063. It holds 35 reactions and 10 genes.
The model file names no subsystems; reactions are grouped by the subsystem or pathway that their identifiers have in BiGG, VMH, KEGG or MetaCyc, so a group may be only a fragment of its pathway.

1. 3,4DHBZt2
   3,4-Dihydroxybenzoate [extracellular space] <=> 3,4-Dihydroxybenzoate [periplasm]
   Genes: WP_073276686.1

2. 3-methylbutanoic acid transport via diffusion (extracellular to periplasm)
   3-Methylbutanoic acid [extracellular space] <=> 3-Methylbutanoic acid [periplasm]
   Genes: WP_073275266.1 or WP_073276572.1

3. 3OXOADPt LPAREN ex RPAREN
   3-Oxoadipate [extracellular space] <=> 3-Oxoadipate [periplasm]

4. 4-hydroxybenzaldehyde transport via diffusion (extracellular to periplasm)
   4-Hydroxybenzaldehyde [extracellular space] <=> 4-Hydroxybenzaldehyde [periplasm]
   Genes: WP_073275266.1 or WP_073276572.1

5. Adenosine transport via diffusion (extracellular to periplasm)
   Adenosine [extracellular space] <=> Adenosine [periplasm]
   Genes: WP_073276637.1

6. Arsenate transporter (extracellular to periplasm)
   Arsenate [extracellular space] <=> Arsenate [periplasm]
   Genes: WP_073275266.1 or WP_073276572.1

7. Butanol transport via diffusion (extracellular to periplasm)
   Butanol [extracellular space] <=> Butanol [periplasm]
   Genes: WP_073275266.1 or WP_073276572.1

8. Benzaldehyde transport via diffusion (Extra-organism to periplasm)
   Benzaldehyde [periplasm] <=> Benzaldehyde [extracellular space]
   Genes: WP_073275266.1 or WP_073276572.1

9. CHOLS LPAREN ex RPAREN
   Choline sulfate [extracellular space] <=> Choline sulfate [periplasm]
   Genes: WP_073271499.1

10. Chloramphenicol transport via TolC system
   Chloramphenicol [periplasm] + H+ [periplasm] => H+ [cytosol] + Chloramphenicol [extracellular space]
   Genes: WP_073270526.1 and WP_073270528.1 and WP_073276287.1

11. Fatty acid (dodecanoate) transport via facilitated irreversible diffusion (extracellular to periplasm)
   Dodecanoate (n-C12:0) [extracellular space] => Dodecanoate (n-C12:0) [periplasm]
   Genes: WP_073276700.1

12. Doxorubicin transport via TolC system
   Doxorubicin [periplasm] + H+ [periplasm] => H+ [cytosol] + Doxorubicin [extracellular space]
   Genes: WP_073270526.1 and WP_073270528.1 and WP_073276287.1

13. Fe-enterobactin transport via ton system (extracellular)
   Fe-enterobactin [extracellular space] + H+ [periplasm] => H+ [cytosol] + Fe-enterobactin [periplasm]

14. Fusidic acid transport via TolC system
   Fusidic acid [periplasm] + H+ [periplasm] => H+ [cytosol] + Fusidic acid [extracellular space]
   Genes: WP_073270526.1 and WP_073270528.1 and WP_073276287.1

15. Guanine transport via diffusion (extracellular to periplasm)
   Guanine [extracellular space] <=> Guanine [periplasm]
   Genes: WP_073275266.1 or WP_073276572.1 or WP_073276637.1

16. Hexadecanoate transport via facilitated irreversible diffusion (extracellular to periplasm)
   Hexadecanoate (n-C16:0) [extracellular space] => Hexadecanoate (n-C16:0) [periplasm]
   Genes: WP_073276700.1

17. Hexadecenoate transport via facilitated irreversible diffusion (extracellular to periplasm)
   Hexadecenoate (n-C16:1) [extracellular space] => Hexadecenoate (n-C16:1) [periplasm]
   Genes: WP_073276700.1

18. 4-hydroxyphenylacetate transport via diffusion (extracellular to periplasm)
   4-Hydroxyphenylacetate [extracellular space] <=> 4-Hydroxyphenylacetate [periplasm]
   Genes: WP_073270397.1

19. Isobutyrate transport via diffusion (extracellular to periplasm)
   Isobutyrate [extracellular space] <=> Isobutyrate [periplasm]
   Genes: WP_073275266.1 or WP_073276572.1

20. Inosine transport via diffusion (extracellular to periplasm)
   Inosine [extracellular space] <=> Inosine [periplasm]
   Genes: WP_073276637.1

21. KDO(2)-lipid IV A transport via vector (periplasm to extracellular)
   KDO(2)-lipid IV(A) [periplasm] => KDO(2)-lipid IV(A) [extracellular space]

22. Minocycline transport via TolC system
   H+ [periplasm] + Minocycline [periplasm] => H+ [cytosol] + Minocycline [extracellular space]
   Genes: WP_073270526.1 and WP_073270528.1 and WP_073276287.1

23. Octadecanoate transport via facilitated irreversible diffusion (extracellular to periplasm)
   Octadecanoate (n-C18:0) [extracellular space] => Octadecanoate (n-C18:0) [periplasm]
   Genes: WP_073276700.1

24. Octadecenoate (n-C18:1) transport via facilitated irreversible diffusion (extracellular to periplasm)
   Octadecenoate (n-C18:1) [extracellular space] => Octadecenoate (n-C18:1) [periplasm]
   Genes: WP_073276700.1

25. Oxalate:Formate antiporter (extracellular to periplasm)
   Oxalate [extracellular space] <=> Oxalate [periplasm]
   Genes: WP_073275266.1 or WP_073276572.1

26. Propanol transport via diffusion (extracellular to periplasm)
   1-Propanol [extracellular space] <=> 1-Propanol [periplasm]
   Genes: WP_073275266.1 or WP_073276572.1

27. Toluene  outer membrane porin transport
   Toluene [extracellular space] <=> Toluene [periplasm]
   Genes: WP_073275266.1 or WP_073276572.1

28. Tetradecanoate transport via facilitated irreversible diffusion (extracellular to periplasm)
   Tetradecanoate (n-C14:0) [extracellular space] => Tetradecanoate (n-C14:0) [periplasm]
   Genes: WP_073276700.1

29. Tetradecenoate transport via facilitated irreversible diffusion (extracellular to periplasm)
   Tetradecenoate (n-C14:1) [extracellular space] => Tetradecenoate (n-C14:1) [periplasm]
   Genes: WP_073276700.1

30. Tetracycline transport via TolC system
   H+ [periplasm] + Tetracycline [periplasm] => H+ [cytosol] + Tetracycline [extracellular space]
   Genes: WP_073270526.1 and WP_073270528.1 and WP_073276287.1

31. Uridine transport via diffusion (extracellular to periplasm)
   Uridine [extracellular space] <=> Uridine [periplasm]
   Genes: WP_073276637.1

32. Novobiocin transport via diffusion (extracellular to periplasm)
   Novobiocin [extracellular space] <=> Novobiocin [periplasm]
   Genes: none (spontaneous)

33. Novobiocin transport via TolC system
   H+ [periplasm] + Novobiocin [periplasm] => H+ [cytosol] + Novobiocin [extracellular space]
   Genes: WP_073270526.1 and WP_073270528.1 and WP_073276287.1

34. Rifampin transport via diffusion (extracellular to periplasm)
   Rifampin [extracellular space] <=> Rifampin [periplasm]
   Genes: none (spontaneous)

35. Rifampin transport via TolC system
   H+ [periplasm] + Rifampin [periplasm] => H+ [cytosol] + Rifampin [extracellular space]
   Genes: WP_073270526.1 and WP_073270528.1 and WP_073276287.1